Tryptophan metabolism in Megasphaera hutchinsoni
Subsystem of 1588748.4 (emmamglass/ProbioticsAndWomensHealth), a genome-scale metabolic model of Megasphaera hutchinsoni. It holds 5 reactions and 4 genes.
The model file names no subsystems; reactions are grouped by the subsystem or pathway that their identifiers have in BiGG, VMH, KEGG or MetaCyc, so a group may be only a fragment of its pathway.
Identifiers like meg:DKB62_02315 are KEGG genes, often of other species, which seem to stand in for this genome's matching genes.

- 5-Hydroxyindoleacetaldehyde + H2O + NAD ⇌ 5-Hydroxyindoleacetate + NADH + 2 H+ in the cytosol. 5-Hydroxyindoleacetaldehyde:NAD+ oxidoreductase (EC 1.2.1.3), encoded by meg:DKB62_02315.
- Indoleacetaldehyde + H2O + NAD ⇌ Indoleacetate + NADH + 2 H+ in the cytosol. Indole-3-acetaldehyde:NAD+ oxidoreductase (EC 1.2.1.3), encoded by meg:DKB62_02315.
- o-Aminomuconate + H2O → 4-Oxalocrotonate + NH3 in the cytosol. 2-Aminomuconate Aminohydrolase (EC 3.5.99.5), encoded by sufl:FIL70_14010 or cov:EKO29_05095.
- Indole-3-acetamide + H2O → NH3 + Indoleacetate in the cytosol. Indole Acetamide Hydrolase (EC 3.5.1.4), encoded by lagg:B0E33_10030.
- NAD + CoA + 2-Oxoadipate ⇌ Glutaryl-CoA + NADH + CO2 in the cytosol. 2-Oxoadipate Dehydrogenase Complex (EC 1.2.4.2, 1.8.1.4, 2.3.1.61), no gene assigned.

Genes: meg:DKB62_02315, sufl:FIL70_14010, cov:EKO29_05095, lagg:B0E33_10030